Organism: Setaria italica
Source: MapMan bin assignment (PLAZA 5.0)

Genes assigned to this bin (1):
- Seita.3G315200

MapMan bin: Coenzyme metabolism > iron-sulfur cluster assembly machinery > mitochondrial ISC system > transfer phase > chaperone (HSCB)
Identifier: 7.11.2.2.6
Parent bin: Coenzyme metabolism > iron-sulfur cluster assembly machinery > mitochondrial ISC system > transfer phase
